Taurine and hypotaurine metabolism - Baekduia soli
KEGG pathway bsol00430
Organism: Baekduia soli (Prokaryotes > Bacteria > Actinomycetota > Baekduia)
Genes are placed on KEGG's reference pathway by orthology. The organism may not use every step.
Class: Metabolism > Metabolism of other amino acids

## Reactions
- Acetyl phosphate <=> Acetate. ATP + Acetate <=> ADP + Acetyl phosphate (R00315, EC 2.7.2.1). Catalysed by acetate kinase: FSW04_21230.
- L-Cysteate => Taurine. L-Cysteate <=> Taurine + CO2 (R01682, EC 4.1.1.15). Catalysed by glutamate decarboxylase: FSW04_08650.
- Taurine => 5-L-Glutamyl-taurine. (5-L-Glutamyl)-peptide + Taurine <=> Peptide + 5-L-Glutamyl-taurine (R01687, EC 2.3.2.2). Catalysed by gamma-glutamyltranspeptidase / glutathione hydrolase: FSW04_08940.
- L-Alanine <=> Pyruvate. L-Alanine + NAD+ + H2O <=> Pyruvate + Ammonia + NADH + H+ (R00396, EC 1.4.1.1). Catalysed by alanine dehydrogenase: FSW04_01010.
- 3-Sulfino-L-alanine => Hypotaurine. 3-Sulfino-L-alanine <=> Hypotaurine + CO2 (R02466, EC 4.1.1.15). Catalysed by glutamate decarboxylase: FSW04_08650.
